# Cellular respiration > oxidative phosphorylation > cytochrome c > CCM cytochrome c maturation system (system I) > CcmABC complex > ATP-binding component CcmA

Organism: Olea europaea
Source: MapMan bin assignment (PLAZA 5.0)

Genes assigned to this bin (2):
- Oeu021254.1
- Oeu043498.1

Identifier: 2.4.4.2.1.1
Parent bin: Cellular respiration > oxidative phosphorylation > cytochrome c > CCM cytochrome c maturation system (system I) > CcmABC complex
